Taurine and hypotaurine metabolism - Clostridium cf. saccharolyticum K10
KEGG pathway cso00430
Organism: Clostridium cf. saccharolyticum K10 (Prokaryotes > Bacteria > Clostridia > Lacrimispora)
Projected from a reference pathway through KEGG orthologs, so not all of it need apply to this organism.
Class: Metabolism > Metabolism of other amino acids

## Phosphate acetyltransferase-acetate kinase pathway, acetyl-CoA => acetate (module M00579, complete in this genome)
1) Acetyl-CoA <=> Acetyl phosphate. Acetyl-CoA + Orthophosphate <=> CoA + Acetyl phosphate (R00230, EC 2.3.1.8). Catalysed by phosphate acetyltransferase: CLS_27760; putative phosphotransacetylase: CLS_23730.
2) Acetyl phosphate <=> Acetate. ATP + Acetate <=> ADP + Acetyl phosphate (R00315, EC 2.7.2.1). Catalysed by acetate kinase: CLS_27750.

## Modules complete in this genome
- Phosphate acetyltransferase-acetate kinase pathway, acetyl-CoA => acetate (M00579)
